Inositol polyphosphate 1-phosphatase (Golgi-resident PAp (PAP) 3-Phosphatase homolog, gpap-1, UniProt Q5ZEQ3)

Organism: Caenorhabditis elegans

Reactions catalysed
1D-Myo-inositol 1,4-bisphosphate + Water => D-Myo-inositol 4-phosphate + Phosphoric acid
1D-Myo-inositol 1,3,4,6-tetrakisphosphate + Water => 1D-Myo-inositol 3,4-bisphosphate + Pyrophosphate
Inositol 1,3,4-trisphosphate + Water => 1D-Myo-inositol 3,4-bisphosphate + Phosphoric acid